Regulon: Phvul.006G181200 targets
Species: Phaseolus vulgaris
Database: PlantRegMap
Method: promoter scan with the factor's binding motif, no further support

Genes with the motif in their promoter (235):
Phvul.002G181100, Phvul.007G055100, Phvul.008G231800, Phvul.005G072100, Phvul.001G163600, Phvul.003G093800, Phvul.002G097800, Phvul.002G299100, Phvul.001G222800, Phvul.008G123400, Phvul.011G082400, Phvul.007G171800, Phvul.009G127200, Phvul.003G294000, Phvul.005G141500, Phvul.001G087900, Phvul.008G084100, Phvul.008G161600, Phvul.010G017000, Phvul.002G006500, Phvul.010G048900, Phvul.004G052500, Phvul.010G156600, Phvul.002G209600, Phvul.002G184400,
Phvul.007G134900, Phvul.009G151900, Phvul.009G221900, Phvul.011G056800, Phvul.009G033500, Phvul.005G043900, Phvul.006G108200, Phvul.001G179700, Phvul.004G050700, Phvul.007G076600, Phvul.006G114100, Phvul.005G181200, Phvul.004G116900, Phvul.008G042400, Phvul.008G161700, Phvul.004G087800, Phvul.010G128200, Phvul.004G009400, Phvul.009G082300, Phvul.005G103200, Phvul.009G202000, Phvul.009G027100, Phvul.011G022300, Phvul.002G169800, Phvul.009G091400,
Phvul.007G223900, Phvul.004G077500, Phvul.008G203200, Phvul.001G182600, Phvul.010G143100, Phvul.007G064500, Phvul.002G273700, Phvul.008G263900, Phvul.007G277000, Phvul.004G009700, Phvul.008G080300, Phvul.009G082400, Phvul.002G203000, Phvul.003G294900, Phvul.003G001000, Phvul.009G083200, Phvul.007G176800, Phvul.005G143300, Phvul.007G093800, Phvul.003G251600, Phvul.008G224600, Phvul.001G068700, Phvul.009G185100, Phvul.008G112900, Phvul.011G051000,
Phvul.007G139700, Phvul.005G040900, Phvul.008G177500, Phvul.002G168000, Phvul.001G177300, Phvul.010G106800, Phvul.003G105800, Phvul.003G183600, Phvul.006G083900, Phvul.003G046200, Phvul.009G050100, Phvul.008G136100, Phvul.009G234300, Phvul.005G116800, Phvul.004G133100, Phvul.001G102400, Phvul.007G257000, Phvul.009G028000, Phvul.002G083700, Phvul.005G182600, Phvul.010G098000, Phvul.009G256000, Phvul.003G109200, Phvul.003G276900, Phvul.008G128200,
Phvul.001G148200, Phvul.006G079700, Phvul.008G041000, Phvul.004G138400, Phvul.009G014200, Phvul.003G216000, Phvul.007G202400, Phvul.004G089200, Phvul.001G227200, Phvul.003G073000, Phvul.008G008500, Phvul.007G135000, Phvul.011G121100, Phvul.009G126400, Phvul.005G097300, Phvul.006G005100, Phvul.003G175700, Phvul.007G192800, Phvul.007G130300, Phvul.005G094300, Phvul.001G210300, Phvul.008G170900, Phvul.008G120900, Phvul.002G099500, Phvul.011G020100,
Phvul.010G071800, Phvul.008G157500, Phvul.011G106500, Phvul.011G152600, Phvul.008G160200, Phvul.002G023700, Phvul.010G121200, Phvul.008G091400, Phvul.011G000800, Phvul.006G038800, Phvul.007G157700, Phvul.002G055500, Phvul.004G037000, Phvul.006G108300, Phvul.009G115900, Phvul.002G141900, Phvul.008G001800, Phvul.010G045200, Phvul.004G171500, Phvul.009G006200, Phvul.008G024100, Phvul.001G200000, Phvul.006G014300, Phvul.004G103200, Phvul.010G095200,
Phvul.006G122500, Phvul.011G169800, Phvul.011G006200, Phvul.001G269400, Phvul.005G144100, Phvul.006G094900, Phvul.005G175200, Phvul.009G020600, Phvul.007G114400, Phvul.010G041200, Phvul.007G064800, Phvul.003G139200, Phvul.008G039900, Phvul.006G172400, Phvul.001G093500, Phvul.009G210700, Phvul.009G044200, Phvul.007G118400, Phvul.004G164300, Phvul.002G153900, Phvul.001G056200, Phvul.004G008900, Phvul.010G150600, Phvul.008G261800, Phvul.003G025900,
Phvul.006G000300, Phvul.002G016800, Phvul.006G185900, Phvul.005G057300, Phvul.007G193500, Phvul.010G097900, Phvul.010G086500, Phvul.005G043700, Phvul.007G067800, Phvul.007G085900, Phvul.005G181400, Phvul.007G123200, Phvul.009G041900, Phvul.008G015400, Phvul.007G076500, Phvul.011G048400, Phvul.009G262200, Phvul.007G001500, Phvul.009G109400, Phvul.001G088300, Phvul.002G232600, Phvul.009G243700, Phvul.003G017800, Phvul.002G268900, Phvul.008G013600,
Phvul.004G071400, Phvul.007G165800, Phvul.007G049400, Phvul.008G001700, Phvul.010G138700, Phvul.007G133100, Phvul.003G289300, Phvul.005G072300, Phvul.011G091300, Phvul.001G054200, Phvul.002G011400, Phvul.002G299900, Phvul.011G019900, Phvul.008G035700, Phvul.006G126300, Phvul.007G266700, Phvul.003G124100, Phvul.007G272100, Phvul.011G149800, Phvul.004G036100, Phvul.006G057900, Phvul.008G237800, Phvul.003G051100, Phvul.001G211300, Phvul.008G048800,
Phvul.011G048100, Phvul.005G025500, Phvul.011G051500, Phvul.001G146800, Phvul.009G043600, Phvul.008G004300, Phvul.005G142200, Phvul.005G040800, Phvul.006G140800, Phvul.002G239900
